cutin biosynthesis

Organism: Solanum pennellii
Source: SpennelliiCyc enzyme list, placed on PMN pathways by enzyme name (computationally predicted pathway/genome database)

Reaction steps:
1. oleoyl-CoA + H2O => H+ + oleate + coenzyme A (EC 3.1.2.2; RXN-9666)
   no enzyme is linked to this step in the database
2. oleate + dioxygen + a reduced [NADPH-hemoprotein reductase] => 18-hydroxyoleate + an oxidized [NADPH-hemoprotein reductase] + H2O (EC 1.14.14.80; RXN-16400)
   no enzyme is linked to this step in the database
3. 18-hydroxyoleate + NADP+ => 18-oxo-oleate + NADPH + H+ (EC 1.1.1; RXN-16416)
   enzyme: 18-hydroxyoleate dehydrogenase, encoded by Sopen08g028550, Sopen03g040410, Sopen06g011340, Sopen06g022090
4. 18-oxo-oleate + NADP+ + H2O => α,ω-9Z-octadecenedioate + NADPH + 2 H+ (EC 1.2.1; RXN-16417)
   no enzyme is linked to this step in the database
5. a hydroperoxy-fatty-acyl-[lipid] + oleate => 9,10-epoxystearate + a hydroxy-fatty-acyl-[lipid] (EC 1.11.2.3; RXN-9804)
   no enzyme is linked to this step in the database
   follows step 1
6. 9,10-epoxystearate + dioxygen + a reduced [NADPH-hemoprotein reductase] => 9,10-epoxy-18-hydroxystearate + H2O + an oxidized [NADPH-hemoprotein reductase] (EC 1.14.14.80; RXN-9805)
   no enzyme is linked to this step in the database
7. a hydroperoxy-fatty-acyl-[lipid] + 18-hydroxyoleate => 9,10-epoxy-18-hydroxystearate + a hydroxy-fatty-acyl-[lipid] (EC 1.11.2.3; RXN-1064)
   no enzyme is linked to this step in the database
   follows step 2
8. 9,10-epoxy-18-hydroxystearate + H2O => 9,10,18-trihydroxystearate (EC 3.3.2; RXN-1065)
   no enzyme is linked to this step in the database
   follows step 6
9. 9,10-epoxystearate + H2O => (9R,10S)-dihydroxystearate (EC 3.3.2; RXN-9806)
   no enzyme is linked to this step in the database
   follows step 5
10. (9R,10S)-dihydroxystearate + dioxygen + a reduced [NADPH-hemoprotein reductase] => 9,10,18-trihydroxystearate + H2O + an oxidized [NADPH-hemoprotein reductase] (EC 1.14.14.80; RXN-9807)
   no enzyme is linked to this step in the database
11. palmitoyl-CoA + H2O => H+ + palmitate + coenzyme A (EC 3.1.2.2; PALMITOYL-COA-HYDROLASE-RXN)
   enzyme: palmitoyl-CoA thioesterase, encoded by Sopen12g032690, Sopen09g015740, Sopen01g038340, Sopen01g038360, Sopen06g023120, Sopen12g009780
12. palmitate + dioxygen + a reduced [NADPH-hemoprotein reductase] => 16-hydroxypalmitate + an oxidized [NADPH-hemoprotein reductase] + H2O (EC 1.14.14.80; RXN-16398)
   no enzyme is linked to this step in the database
13. 16-hydroxypalmitate + NADP+ => H+ + 16-oxo-palmitate + NADPH (EC 1.1.1; RXN-9802)
   enzyme: 16-hydroxypalmitate dehydrogenase, encoded by Sopen08g028550, Sopen03g040410, Sopen06g011340, Sopen06g022090
14. 16-oxo-palmitate + NADP+ + H2O => 2 H+ + hexadecanedioate + NADPH (EC 1.2.1; RXN-9803)
   no enzyme is linked to this step in the database
15. 16-hydroxypalmitate + coenzyme A + ATP => 16-hydroxypalmitoyl-CoA + diphosphate + AMP (EC 6.2.1.3; RXN-16389)
   no enzyme is linked to this step in the database
   follows step 12
16. 16-hydroxypalmitoyl-CoA + NADPH + dioxygen + H+ => 10,16-dihydroxypalmitoyl-CoA + NADP+ + H2O (EC 1.14.13; RXN-1062)
   no enzyme is linked to this step in the database

Genes (10): Sopen08g028550, Sopen03g040410, Sopen06g011340, Sopen06g022090, Sopen12g032690, Sopen09g015740, Sopen01g038340, Sopen01g038360, Sopen06g023120, Sopen12g009780

Identifier: PWY-321
Synonyms: cutin monomer biosynthesis
Pathway class: Epidermal Structures; Fatty Acid and Lipid Biosynthesis
Evidence in the reference record: experimental
References: PMID 18440267, 11493698, 17868380, 16404574

Summary (from the reference record of this pathway):
Above-ground epidermal surfaces of vascular plants are covered by a lipophilic layer known as the cuticle. The cuticle functions as a barrier to control the movement of gas, water and solute, as well as plant pathogens. Plant cuticles are composed of cutin and cuticular wax. Cutin is a polymer comprised of cutin monomers that are attached to each other by an ester linkage. Cutin monomers include C16 and C18 fatty acids and their derivatives, and glycerol. Among the fatty acid derivatives, ω-hydroxy-, polyhydroxy-, and epoxy-fatty acids are typical cutin monomers. α,ω-dicarboxylic acids are signatures of suberin (see suberin monomers biosynthesis), and are generally found in trace level in cutin. However, they count for more than 50% of cutin monomers in Arabidopsis. Among the enzymes characterized for the pathway, the Arabidopsis CYP86A8 and CYP94C1 both catalyze ω:-hydroxylation of fatty acids. However they displayed distinct substrate specificities. While, CYP86A8 was capable hydroxylate palmitate and stearate, but not expoxy fatty acids[PMID 11493698], CYP94C1 more effectively metabolized the latter[PMID 17868380]. A CYP P450 activity detected in soybean also had preference towards fatty acid epoxides.
